# Chromatin organisation > histone chaperone activities > histone chaperone (NASP)

Organism: Olea europaea
Source: MapMan bin assignment (PLAZA 5.0)

Genes assigned to this bin (3):
- Oeu023283.1
- Oeu020614.1
- Oeu032116.1

Identifier: 12.2.5
Parent bin: Chromatin organisation > histone chaperone activities
